# Bacterial chemotaxis - Nocardioides okcheonensis
KEGG pathway noq02030
Organism: Nocardioides okcheonensis (Prokaryotes > Bacteria > Actinomycetota > Nocardioides)
The steps and any description are KEGG's general ones. This genome's genes are matched to them by orthology.
Class: Cellular Processes > Cell motility

## Interactions and regulation (reference wiring, genes placed by orthology)
LN652_13285 [cheA] activates LN652_00055 [cheY] group (LN652_00055 [cheY], LN652_00225 [cheY], LN652_09915 [cheY], LN652_13310 [cheY], LN652_13320 [cheY], LN652_21610 [cheY], LN652_21615 [cheY], LN652_21625 [cheY]) and LN652_13300 [cheB] by phosphorylation.
LN652_13300 [cheB] activates and inhibits LN652_02565 [mcp] group (LN652_02565 [mcp], LN652_13295 [mcp], LN652_13345 [mcp], LN652_13350 [mcp]) by demethylation.
LN652_02565 [mcp] group activates the complex of LN652_13290 [cheW] + LN652_13285 [cheA].
LN652_00055 [cheY] group acts indirectly on the complex of fliN + LN652_14240 [fliM] + fliG.
The complex of fliN + LN652_14240 [fliM] + fliG acts indirectly on the complex of LN652_14225 [motA] + LN652_14230 [motB].
LN652_13305 [cheR] activates and inhibits LN652_02565 [mcp] group by methylation.
LN652_13315 [cheX] inhibits LN652_00055 [cheY] group by dephosphorylation.
fliN inhibits LN652_00055 [cheY] group by dephosphorylation.
Maltose activates LN652_13975 [malE].
D-Ribose activates LN652_19055 [rbsB].

## Genes
LN652_02565: methyl-accepting chemotaxis protein [K03406]
LN652_13295: methyl-accepting chemotaxis protein [K03406]
LN652_13345: methyl-accepting chemotaxis protein [K03406]
LN652_13350: methyl-accepting chemotaxis protein [K03406]
LN652_13975: extracellular solute-binding protein [K10108]
LN652_19055: substrate-binding domain-containing protein [K10439]
LN652_13285: chemotaxis protein CheA [K03407; EC 2.7.13.3]
LN652_13290: chemotaxis protein CheW [K03408]
LN652_00055: response regulator [K03413]
LN652_00225: response regulator [K03413]
LN652_09915: response regulator [K03413]
LN652_13310: response regulator [K03413]
LN652_13320: response regulator [K03413]
LN652_21610: response regulator [K03413]
LN652_21615: response regulator [K03413]
LN652_21625: response regulator [K03413]
LN652_13315: chemotaxis protein CheX [K03409]
LN652_13300: chemotaxis response regulator protein-glutamate methylesterase [K03412; EC 3.1.1.61, 3.5.1.44]
LN652_13305: protein-glutamate O-methyltransferase CheR [K00575; EC 2.1.1.80]
fliG (LN652_14130): flagellar motor switch protein FliG [K02410]
LN652_14240: flagellar motor switch protein FliM [K02416]
fliN (LN652_14245): flagellar motor switch protein FliN [K02417]
LN652_14225: motility protein A [K02556]
LN652_14230: flagellar motor protein MotB [K02557]
